One subsystem of AGORA2 Bacteroides propionicifaciens DSM 19291 JCM 14649, a genome-scale metabolic model of Bacteroides propionicifaciens DSM 19291 JCM 14649, version 2.01: 11 reactions and 8 genes.

reaction | equation | compartment | EC | gene rule | PMID
3,4-Dihydroxy-2-butanone-4-phosphate synthase | D-ribulose 5-phosphate(2-) -> 3,4-dihydroxy-2-butanone 4-phosphate + Formate + H+ | cytosol | 4.1.99.12 | JCM14649_RS01925 and JCM14649_RS01925 | -
riboflavin synthase | 4-(1-D-Ribitylamino)-5-aminouracil + 3,4-dihydroxy-2-butanone 4-phosphate -> 6,7-Dimethyl-8-(1-D-ribityl)lumazine + 2 H2O + phosphate | cytosol | 2.5.1.9 | JCM14649_RS08595 | -
riboflavin synthase | 2 6,7-Dimethyl-8-(1-D-ribityl)lumazine -> 4-(1-D-Ribitylamino)-5-aminouracil + Riboflavin | cytosol | 2.5.1.9 | JCM14649_RS09370 | -
Riboflavin Kinase | ATP + Riboflavin -> ADP + FMN + H+ | cytosol | 2.7.1.26 | - | -
FMN Adenylyltransferase | ATP + FMN + H+ -> FAD + Diphosphate | cytosol | 2.7.7.2 | - | -
Ferroxidase | 4 Fe2+ + 4 H+ + O2 -> 4 Fe3+ + 2 H2O | cytosol | 1.16.3.1 | JCM14649_RS08360 | -
GTP cyclohydrolase II | GTP + 3 H2O -> 2,5-Diamino-6-hydroxy-4-(5-phosphoribosylamino)-pyrimidine + Formate + 2 H+ + Diphosphate | cytosol | 3.5.4.25 | JCM14649_RS01925 | -
diaminohydroxyphosphoribosylaminopyrimidine deaminase | 2,5-Diamino-6-hydroxy-4-(5-phosphoribosylamino)-pyrimidine + H2O + H+ -> 5-Amino-6-(5-phosphoribosylamino)uracil + Ammonium | cytosol | 3.5.4.26 | JCM14649_RS10265 and JCM14649_RS10265 | -
5-amino-6-(5-phosphoribosylamino)uracil reductase | 5-Amino-6-(5-phosphoribosylamino)uracil + H+ + NADPH -> 5-Amino-6-(5-phosphoribitylamino)uracil + NADP+ | cytosol | 1.1.1.193 | JCM14649_RS10265 | -
GTP diphosphokinase | ATP + GTP -> AMP + Guanosine 3-diphosphate 5-triphosphate + H+ | cytosol | 2.7.6.5 | JCM14649_RS06410 | -
5-Nucleotidase (dTMP) | H2O + NMN -> phosphate + N-Ribosylnicotinamide | cytosol | 3.1.3.35, 3.1.3.5, 3.1.3.89 | JCM14649_RS01880 or JCM14649_RS01875 | -

Subsystem: Vitamin B2 metabolism